Gluconeogenesis in Hydrocarboniphaga daqingensis

Class: Carbohydrate biosynthesis. Proteins placed by automatic annotation (unreviewed entries).

Member: pyruvate, water dikinase (EC 2.7.9.2). Genes: SAMN04488068_1730 (A0A1M5NAP1), SAMN04488068_2383 (A0A1M5PYB8)
  pyruvate + ATP + H2O = phosphoenolpyruvate + AMP + phosphate + 2 H(+) [RHEA:11364]
Member: glucose-6-phosphate isomerase (EC 5.3.1.9). Genes: pgi (SAMN04488068_2513, A0A1M5Q4V4)
  alpha-D-glucose 6-phosphate = beta-D-fructose 6-phosphate [RHEA:11816]
Member: triose-phosphate isomerase (EC 5.3.1.1). Genes: tpiA (SAMN04488068_2407, A0A1M5PZX1)
  D-glyceraldehyde 3-phosphate = dihydroxyacetone phosphate [RHEA:18585]
Member: phosphoenolpyruvate carboxykinase (ATP) (EC 4.1.1.49). Genes: pckA (SAMN04488068_2977, A0A1M5R9V7)
  oxaloacetate + ATP = phosphoenolpyruvate + ADP + CO2 [RHEA:18617]
Member: pyruvate carboxylase (EC 6.4.1.1). Genes: SAMN04488068_1326 (A0A1M5MLB1)
  hydrogencarbonate + pyruvate + ATP = oxaloacetate + ADP + phosphate + H(+) [RHEA:20844]
